Organism: Physcomitrium patens
Source: MapMan bin assignment (MapMan store resource 542)

Large subunit gamma (4):
pp3c15_650v3.1, pp3c12_8940v3.1, pp3c17_4870v3.1, pp3c26_590v3.1

Large subunit beta (3):
pp3c14_2460v3.1, pp3c1_19340v3.1, pp3c2_18140v3.1

Medium subunit mu (2):
pp3c18_18090v3.1, pp3c19_4330v3.1

Small subunit sigma (2):
pp3c26_15020v3.1 pp3c4_27730v3.1

MapMan bin: Vesicle trafficking > multi-pathway trafficking regulation > clathrin coated vesicle (CCV) machinery > AP-1 trans-Golgi network cargo adaptor complex
Identifier: 22.5.1.2
Parent bin: Vesicle trafficking > multi-pathway trafficking regulation > clathrin coated vesicle (CCV) machinery
Child terms with annotated genes: Vesicle trafficking > multi-pathway trafficking regulation > clathrin coated vesicle (CCV) machinery > AP-1 trans-Golgi network cargo adaptor complex > large subunit gamma (AP1G) (4); Vesicle trafficking > multi-pathway trafficking regulation > clathrin coated vesicle (CCV) machinery > AP-1 trans-Golgi network cargo adaptor complex > large subunit beta (AP1/2B) (3); Vesicle trafficking > multi-pathway trafficking regulation > clathrin coated vesicle (CCV) machinery > AP-1 trans-Golgi network cargo adaptor complex > medium subunit mu (AP1M) (2); Vesicle trafficking > multi-pathway trafficking regulation > clathrin coated vesicle (CCV) machinery > AP-1 trans-Golgi network cargo adaptor complex > small subunit sigma (AP1S) (2)
